Clusters of the STRING functional association network
Organism: Acinetobacter ursingii

Mixed, incl. DHHA1 domain, and Xylan catabolic process: CJ183_00630, lolB, CJ183_03040, CJ183_17605, CJ183_09580, CJ183_15735
Mostly uncharacterized, incl. S-methyltransferase activity, and FAD binding: CJ183_20395, CJ183_04900, CJ183_04905, CJ183_04365, CJ183_00580, CJ183_00570, CJ183_00565, CJ183_00555, CJ183_00550, CJ183_00545, CJ183_10895, CJ183_09370, C5B41_02790, CJ183_01790, CJ183_01770, CJ183_01765, GCA_000934145_02359, GCA_000934145_02360, CJ183_01310, CJ183_01300, GCA_000934145_02445, GCA_000934145_02446, CJ183_18225, CJ183_09745, CJ183_09740, CJ183_14135
Mostly uncharacterized, incl. FAD binding, and NAD dependent epimerase/dehydratase family: CJ183_20395, CJ183_04900, CJ183_04905, CJ183_04365, CJ183_10895, CJ183_09370, C5B41_02790, CJ183_01790, CJ183_01770, CJ183_01765, GCA_000934145_02359, GCA_000934145_02360, CJ183_01310, CJ183_01300, GCA_000934145_02445, GCA_000934145_02446, CJ183_18225, CJ183_09745, CJ183_09740, CJ183_14135
Mixed, incl. FAD binding, and NAD dependent epimerase/dehydratase family: CJ183_20395, CJ183_04365, CJ183_10895, CJ183_09370, CJ183_01790, CJ183_01770, CJ183_01765, GCA_000934145_02359, GCA_000934145_02360, CJ183_01310, CJ183_01300, CJ183_18225, CJ183_09740, CJ183_14135
Mixed, incl. NAD dependent epimerase/dehydratase family, and Thiazole synthase activity: CJ183_20395, CJ183_04365, CJ183_10895, CJ183_09370, CJ183_09740
Mixed, incl. methylated-DNA-[protein]-cysteine S-methyltransferase activity, and DNA dealkylation: CJ183_01790, CJ183_01310, CJ183_01300, CJ183_18225, CJ183_14135
Mixed, incl. DSBA-like thioredoxin domain, and Thioredoxin-like superfamily: CJ183_04900, CJ183_04905, C5B41_02790, GCA_000934145_02445, GCA_000934145_02446
Mixed, incl. Thiopurine S-methyltransferase (TPMT), and SNARE associated Golgi protein: CJ183_00580, CJ183_00570, CJ183_00565, CJ183_00555, CJ183_00550, CJ183_00545
Mixed, incl. Response to virus, and Siderophore metabolic process: CJ183_14735, GCA_000934145_00011, CJ183_14750, CJ183_05595, CJ183_00470, CJ183_00465, CJ183_10780, CJ183_10790, CJ183_10795, CJ183_10800, CJ183_10805, CJ183_10820, CJ183_10825, CJ183_12120, csy3, GCA_000934145_00992, GCA_000934145_00993, CJ183_12100, cas1, GCA_000934145_01149, CJ183_01195, CJ183_01190, CJ183_01185, GCA_000934145_01731, CJ183_10080, CJ183_07300, CJ183_06100, CJ183_06095, CJ183_18470, CJ183_18465, C5B41_11540, CJ183_18450, CJ183_12950, CJ183_21435, CJ183_16865
Mixed, incl. Response to virus, and Siderophore metabolic process: CJ183_05595, CJ183_00470, CJ183_00465, CJ183_10780, CJ183_10790, CJ183_10795, CJ183_10800, CJ183_10805, CJ183_10820, CJ183_10825, CJ183_12120, csy3, GCA_000934145_00992, GCA_000934145_00993, CJ183_12100, cas1, GCA_000934145_01149, CJ183_01195, CJ183_01190, CJ183_01185, CJ183_07300, CJ183_18470, CJ183_18465, C5B41_11540, CJ183_18450, CJ183_12950, CJ183_21435, CJ183_16865
Mixed, incl. Siderophore metabolic process, and Protease binding: CJ183_05595, CJ183_00470, CJ183_00465, CJ183_10780, CJ183_10790, CJ183_10795, CJ183_10800, CJ183_10805, CJ183_10820, CJ183_10825, GCA_000934145_01149, CJ183_01195, CJ183_01190, CJ183_01185, CJ183_12950, CJ183_21435, CJ183_16865
Siderophore metabolic process: CJ183_10780, CJ183_10800, CJ183_10805, CJ183_10820, CJ183_10825
Mixed, incl. Protease binding, and Phosphatidic acid metabolic process: CJ183_05595, CJ183_00470, CJ183_00465, GCA_000934145_01149, CJ183_01195, CJ183_01190, CJ183_01185, CJ183_12950
Domain amino terminal to FKBP-type peptidyl-prolyl isomerase, and Dienelactone hydrolase family: CJ183_02815, CJ183_02805, CJ183_06410, CJ183_03955, CJ183_09835
Response to virus: CJ183_12120, csy3, GCA_000934145_00992, GCA_000934145_00993, CJ183_12100, cas1
Mixed, incl. Ligase activity, forming phosphoric ester bonds, and Response to oxygen-containing compound: CJ183_14735, GCA_000934145_00011, CJ183_14750, GCA_000934145_01731, CJ183_10080
Mixed, incl. LysR substrate binding domain, and LysE type translocator: CJ183_17805, CJ183_12285, CJ183_20990, CJ183_21000, CJ183_21005, CJ183_21115, CJ183_08530, CJ183_08535, CJ183_08555, GCA_000934145_00453, CJ183_02640, CJ183_02635, CJ183_02500, CJ183_06380, CJ183_16295, CJ183_10835, CJ183_10980, CJ183_12020, CJ183_13050, CJ183_16095, CJ183_09500, CJ183_09495, CJ183_09490, CJ183_07945, CJ183_07075, CJ183_06925, CJ183_06920, trmJ, CJ183_06860, CJ183_15665, CJ183_15515, CJ183_03495, CJ183_03505, soxR, CJ183_07445, CJ183_07365, CJ183_07305, CJ183_19580, CJ183_05385, CJ183_05315, CJ183_02015, GCA_000934145_02321, CJ183_01990, CJ183_01980, CJ183_01925, CJ183_13300, GCA_000934145_02535, CJ183_13290, CJ183_15170, CJ183_18215, CJ183_21500, CJ183_21150, CJ183_11780, CJ183_11785, CJ183_20955, CJ183_09750, CJ183_18385
LysR substrate binding domain: CJ183_17805, CJ183_12285, CJ183_20990, CJ183_21000, CJ183_21005, CJ183_21115, CJ183_02640, CJ183_02635, CJ183_02500, CJ183_06380, CJ183_16295, CJ183_10835, CJ183_12020, CJ183_13050, CJ183_16095, CJ183_09500, CJ183_07075, CJ183_15665, CJ183_15515, CJ183_07445, CJ183_07365, CJ183_07305, CJ183_19580, CJ183_05315, CJ183_01925, CJ183_13300, GCA_000934145_02535, CJ183_13290, CJ183_15170, CJ183_18215, CJ183_20955, CJ183_18385
LysR substrate binding domain: CJ183_17805, CJ183_12285, CJ183_20990, CJ183_02500, CJ183_06380, CJ183_16295, CJ183_10835, CJ183_12020, CJ183_13050, CJ183_16095, CJ183_09500, CJ183_07075, CJ183_15665, CJ183_15515, CJ183_07445, CJ183_07365, CJ183_07305, CJ183_19580, CJ183_05315, CJ183_01925, CJ183_13300, GCA_000934145_02535, CJ183_13290, CJ183_15170, CJ183_18215, CJ183_20955, CJ183_18385
LysR substrate binding domain: CJ183_17805, CJ183_12285, CJ183_20990, CJ183_02500, CJ183_06380, CJ183_16295, CJ183_10835, CJ183_12020, CJ183_13050, CJ183_16095, CJ183_09500, CJ183_15665, CJ183_15515, CJ183_07445, CJ183_07365, CJ183_07305, CJ183_19580, CJ183_05315, CJ183_01925, CJ183_15170, CJ183_18215, CJ183_18385
LysR substrate binding domain: CJ183_12285, CJ183_02500, CJ183_16295, CJ183_10835, CJ183_13050, CJ183_09500, CJ183_15515, CJ183_07445, CJ183_07305, CJ183_19580, CJ183_05315, CJ183_01925, CJ183_18215
LysR substrate binding domain: CJ183_12285, CJ183_02500, CJ183_10835, CJ183_13050, CJ183_15515, CJ183_19580, CJ183_01925
LysR substrate binding domain: CJ183_17805, CJ183_20990, CJ183_16095, CJ183_07365, CJ183_15170, CJ183_18385
Iron-sulfur cluster assembly, and Chromosome condensation: GCA_000934145_00417, CJ183_12680, C5B41_06905, CJ183_12695, CJ183_12700, C5B41_06920, CJ183_12710, CJ183_12715, GCA_000934145_00425, CJ183_12720, hscA, CJ183_12735, nfuA, iscX
Mixed, incl. LysE type translocator, and Helix_turn_helix gluconate operon transcriptional repressor: CJ183_08530, CJ183_08535, CJ183_08555, GCA_000934145_00453, CJ183_10980, CJ183_09495, CJ183_09490, CJ183_07945, CJ183_06925, CJ183_06920, trmJ, CJ183_06860, CJ183_03495, CJ183_03505, soxR, CJ183_05385, CJ183_21500, CJ183_21150, CJ183_11780, CJ183_11785, CJ183_09750
Mixed, incl. LysE type translocator, and Helix_turn_helix gluconate operon transcriptional repressor: CJ183_08530, CJ183_08535, CJ183_08555, GCA_000934145_00453, CJ183_10980, CJ183_09495, CJ183_09490, CJ183_07945, CJ183_05385, CJ183_11780, CJ183_11785
LysE type translocator, and Helix_turn_helix gluconate operon transcriptional repressor: CJ183_10980, CJ183_07945, CJ183_05385, CJ183_11780, CJ183_11785
Iron-sulfur cluster assembly: GCA_000934145_00425, CJ183_12720, hscA, CJ183_12735, iscX
Mixed, incl. MerR-type HTH domain, and tRNA nucleoside ribose methylation: CJ183_06925, CJ183_06920, trmJ, CJ183_06860, CJ183_03495, CJ183_03505, soxR, CJ183_21500, CJ183_21150, CJ183_09750
Mixed, incl. tRNA nucleoside ribose methylation, and AraC-like ligand binding domain: CJ183_06925, CJ183_06920, trmJ, CJ183_06860, CJ183_09750
Mixed, incl. MerR-type HTH domain, and Endoribonuclease L-PSP: CJ183_03495, CJ183_03505, soxR, CJ183_21500, CJ183_21150
Amino acid transport, and CorA-like Mg2+ transporter protein: CJ183_06370, C5B41_13950, C5B41_13960, CJ183_16085, artP, CJ183_08785, GCA_000934145_01428, CJ183_08790, C5B41_08155, CJ183_19565, CJ183_01620, CJ183_01615
Ligand-gated channel activity, and ABC-type amino acid transporter activity: CJ183_16085, artP, CJ183_08785, GCA_000934145_01428, CJ183_08790
Mostly uncharacterized, incl. Nitroreductase family, and Dioxygenase activity: CJ183_19720, CJ183_21650, CJ183_16290, CJ183_16300, CJ183_16315, GCA_000934145_00807, CJ183_10690, C5B41_03715, CJ183_09560, C5B41_16325, CJ183_07845, CJ183_07830, CJ183_07825, C5B41_00105, CJ183_07810, CJ183_07805, CJ183_07800, CJ183_07790, CJ183_07780, CJ183_07770, C5B41_00065, CJ183_07760, CJ183_07750, CJ183_07745, CJ183_20665, CJ183_20470, CJ183_20475, GCA_000934145_02167, CJ183_05430, CJ183_11790, GCA_000934145_02715, CJ183_12890, GCA_000934145_02717, GCA_000934145_02718, CJ183_12895, CJ183_20195, CJ183_20190, CJ183_20185
Mostly uncharacterized, incl. Branched-chain amino acid transport system / permease component, and EamA-like transporter family: CJ183_16300, CJ183_16315, GCA_000934145_00807, CJ183_07845, CJ183_07830, CJ183_07825, C5B41_00105, CJ183_07810, CJ183_07805, CJ183_07800, CJ183_07790, CJ183_07780, CJ183_07770, C5B41_00065, CJ183_07760, CJ183_07750, CJ183_07745, CJ183_20470, CJ183_20475, GCA_000934145_02167, CJ183_05430
Mixed, incl. Branched-chain amino acid transport system / permease component, and Cytidine deaminase-like: CJ183_07845, CJ183_07830, CJ183_07825, C5B41_00105, CJ183_07810, CJ183_07805, CJ183_07800, CJ183_07790, CJ183_07780, CJ183_07770, C5B41_00065, CJ183_07760, CJ183_07750, CJ183_07745
Mixed, incl. Branched-chain amino acid transport system / permease component, and Cytidine deaminase-like: CJ183_07805, CJ183_07770, C5B41_00065, CJ183_07760, CJ183_07750, CJ183_07745
Mixed, incl. DNA-binding transcription repressor activity, and Sugar (and other) transporter: CJ183_07845, CJ183_07830, CJ183_07825, C5B41_00105, CJ183_07810
Mixed, incl. Ketone catabolic process, and EamA-like transporter family: CJ183_16300, CJ183_16315, GCA_000934145_00807, GCA_000934145_02167, CJ183_05430
Mixed, incl. Nitroreductase family, and HxlR-like helix-turn-helix: CJ183_19720, CJ183_21650, CJ183_16290, CJ183_10690, C5B41_03715, CJ183_09560, C5B41_16325, CJ183_20665, CJ183_11790, GCA_000934145_02715, CJ183_12890, GCA_000934145_02717, GCA_000934145_02718, CJ183_12895, CJ183_20195, CJ183_20190, CJ183_20185
